Lipid IV(A) biosynthesis in Marinimicrobium koreense

Class: Glycolipid biosynthesis. Proteins placed by automatic annotation (unreviewed entries).

Sub-pathway: lipid IV(A) from (3R)-3-hydroxytetradecanoyl-[acyl-carrier-protein] and UDP-N-acetyl-alpha-D-glucosamine
Step 1 of 6: acyl-[acyl-carrier-protein]--UDP-N-acetylglucosamine O-acyltransferase (EC 2.3.1.129). Genes: lpxA (EDC38_1178, A0A3N1NYV4)
  a (3R)-hydroxyacyl-[ACP] + UDP-N-acetyl-alpha-D-glucosamine = a UDP-3-O-[(3R)-3-hydroxyacyl]-N-acetyl-alpha-D-glucosamine + holo-[ACP] [RHEA:67812]
Step 2 of 6: UDP-3-O-acyl-N-acetylglucosamine deacetylase (EC 3.5.1.108). Genes: lpxC (EDC38_1438, A0A3N1NZJ9)
  a UDP-3-O-[(3R)-3-hydroxyacyl]-N-acetyl-alpha-D-glucosamine + H2O = a UDP-3-O-[(3R)-3-hydroxyacyl]-alpha-D-glucosamine + acetate [RHEA:67816]
Step 4 of 6: UDP-2,3-diacylglucosamine diphosphatase (EC 3.6.1.54). Genes: lpxH (EDC38_0608, A0A3N1NUY7)
  UDP-2-N,3-O-bis[(3R)-3-hydroxytetradecanoyl]-alpha-D-glucosamine + H2O = 2-N,3-O-bis[(3R)-3-hydroxytetradecanoyl]-alpha-D-glucosaminyl 1-phosphate + UMP + 2 H(+) [RHEA:25213]
Step 6 of 6: tetraacyldisaccharide 4'-kinase (EC 2.7.1.130). Genes: lpxK (EDC38_0894, A0A3N1NVU8)
  a lipid A disaccharide + ATP = a lipid IVA + ADP + H(+) [RHEA:67840]
